CRISPR-Cas system in Chryseolinea soli KIS68-18

Genome GCF_003589925.1 (Bacteroidota); 1 of 46 orthologous groups present.

- Cas6, CRISPR/Cas system endoribonuclease Cas6, RAMP superfamily (COG1583): D4L85_RS28345 (WP_084138091.1, 266 aa)
Not found in this genome: Cas3 (COG1203), Csm5 (COG1332), Cmr4 (COG1336), Csm3 (COG1337), Cas2 (COG1343), Cas10 (COG1353), Cmr1 (COG1367), Csm2 (COG1421), Cas4 (COG1468), Csx1 (COG1517), Cas1 (COG1518), Csm4 (COG1567), Cmr6 (COG1604), Cas5 (COG1688), Cmr3 (COG1769), Cas7 (COG1857), Cas3 (COG2254), Cmr5 (COG3337), Csa3 (COG3415), Cas9 (COG3513), Cas7 (COG3649), Csm6 (COG4006), Cas4 (COG4343), Cas6a (COG5551), Cas10d (COG5930), Cas12a (COG5931), Cas3f (COG5932), Cas5f (COG5933), Cas6e (COG5934), Cas6f (COG5935), Cas7f (COG5936), Cas8a4 (COG5937), Cas8b1 (COG5938), Cas8b2 (COG5939), Cas8b3 (COG5940), Cas8c (COG5941), Cas8e (COG5942), Cas8f (COG5943), Cas8g1 (COG5944), Csb1gr7 (COG5945), Csb5gr5 (COG5946), Csc1gr5 (COG5947), Csc2gr7 (COG5948), Cse2gr11 (COG5949), Csx10gr5 (COG5950)
